Protein modification > glycosylation > N-linked glycosylation > dolichol-phosphate-linked oligosaccharide precursor assembly > ALG13-ALG14 UDP-N-acetylglucosamine transferase heterodimer > membrane-anchor component ALG14
Carica papaya, MapMan bin assignment (PLAZA 5.0)

Identifier: 18.1.1.4.2.2
Parent bin: Protein modification > glycosylation > N-linked glycosylation > dolichol-phosphate-linked oligosaccharide precursor assembly > ALG13-ALG14 UDP-N-acetylglucosamine transferase heterodimer

Genes assigned to this bin (1):
- Cpa.g.sc116.50
